GSMUA_Achr4G32850_001 targets
Musa acuminata, PlantRegMap

Method: promoter scan with the factor's binding motif, no further support

Genes with the motif in their promoter (843):
GSMUA_Achr10G00990_001, GSMUA_Achr10G01140_001, GSMUA_Achr10G01330_001, GSMUA_Achr10G03950_001, GSMUA_Achr10G04980_001, GSMUA_Achr10G05370_001, GSMUA_Achr10G05480_001, GSMUA_Achr10G05900_001, GSMUA_Achr10G05930_001, GSMUA_Achr10G06050_001, GSMUA_Achr10G06200_001, GSMUA_Achr10G06470_001, GSMUA_Achr10G06720_001, GSMUA_Achr10G06840_001, GSMUA_Achr10G07970_001, GSMUA_Achr10G09180_001, GSMUA_Achr10G09680_001, GSMUA_Achr10G10440_001, GSMUA_Achr10G11680_001, GSMUA_Achr10G12480_001, GSMUA_Achr10G12570_001, GSMUA_Achr10G12970_001, GSMUA_Achr10G14310_001, GSMUA_Achr10G14820_001, GSMUA_Achr10G14870_001,
GSMUA_Achr10G15222_001, GSMUA_Achr10G15250_001, GSMUA_Achr10G15870_001, GSMUA_Achr10G16110_001, GSMUA_Achr10G16250_001, GSMUA_Achr10G16350_001, GSMUA_Achr10G17490_001, GSMUA_Achr10G17860_001, GSMUA_Achr10G19040_001, GSMUA_Achr10G19640_001, GSMUA_Achr10G19790_001, GSMUA_Achr10G19800_001, GSMUA_Achr10G20030_001, GSMUA_Achr10G20730_001, GSMUA_Achr10G22100_001, GSMUA_Achr10G22210_001, GSMUA_Achr10G22500_001, GSMUA_Achr10G22510_001, GSMUA_Achr10G22660_001, GSMUA_Achr10G23470_001, GSMUA_Achr10G23700_001, GSMUA_Achr10G24480_001, GSMUA_Achr10G24530_001, GSMUA_Achr10G24720_001, GSMUA_Achr10G24790_001,
GSMUA_Achr10G25140_001, GSMUA_Achr10G25990_001, GSMUA_Achr10G26630_001, GSMUA_Achr10G27900_001, GSMUA_Achr10G28750_001, GSMUA_Achr10G29360_001, GSMUA_Achr10G29410_001, GSMUA_Achr10G29990_001, GSMUA_Achr10G30360_001, GSMUA_Achr10G30690_001, GSMUA_Achr10G31300_001, GSMUA_Achr10G31310_001, GSMUA_Achr10G31470_001, GSMUA_Achr11G00100_001, GSMUA_Achr11G00570_001, GSMUA_Achr11G00660_001, GSMUA_Achr11G01020_001, GSMUA_Achr11G01320_001, GSMUA_Achr11G01390_001, GSMUA_Achr11G01620_001, GSMUA_Achr11G01730_001, GSMUA_Achr11G01790_001, GSMUA_Achr11G02310_001, GSMUA_Achr11G03060_001, GSMUA_Achr11G04010_001,
GSMUA_Achr11G04020_001, GSMUA_Achr11G04610_001, GSMUA_Achr11G04680_001, GSMUA_Achr11G04800_001, GSMUA_Achr11G05400_001, GSMUA_Achr11G05530_001, GSMUA_Achr11G05640_001, GSMUA_Achr11G06282_001, GSMUA_Achr11G06830_001, GSMUA_Achr11G06890_001, GSMUA_Achr11G07000_001, GSMUA_Achr11G07010_001, GSMUA_Achr11G07870_001, GSMUA_Achr11G08290_001, GSMUA_Achr11G08320_001, GSMUA_Achr11G08360_001, GSMUA_Achr11G08440_001, GSMUA_Achr11G08680_001, GSMUA_Achr11G08770_001, GSMUA_Achr11G09080_001, GSMUA_Achr11G10290_001, GSMUA_Achr11G12260_001, GSMUA_Achr11G13420_001, GSMUA_Achr11G15280_001, GSMUA_Achr11G16640_001,
GSMUA_Achr11G17010_001, GSMUA_Achr11G17310_001, GSMUA_Achr11G18000_001, GSMUA_Achr11G18070_001, GSMUA_Achr11G18310_001, GSMUA_Achr11G19750_001, GSMUA_Achr11G19880_001, GSMUA_Achr11G20860_001, GSMUA_Achr11G20900_001, GSMUA_Achr11G21140_001, GSMUA_Achr11G21490_001, GSMUA_Achr11G21820_001, GSMUA_Achr11G22060_001, GSMUA_Achr11G22410_001, GSMUA_Achr11G23540_001, GSMUA_Achr11G24050_001, GSMUA_Achr11G24600_001, GSMUA_Achr11G25090_001, GSMUA_Achr11G25630_001, GSMUA_Achr11G25960_001, GSMUA_Achr11G26000_001, GSMUA_Achr1G00240_001, GSMUA_Achr1G00580_001, GSMUA_Achr1G00590_001, GSMUA_Achr1G01760_001,
GSMUA_Achr1G02530_001, GSMUA_Achr1G02640_001, GSMUA_Achr1G03030_001, GSMUA_Achr1G03260_001, GSMUA_Achr1G03440_001, GSMUA_Achr1G03630_001, GSMUA_Achr1G03880_001, GSMUA_Achr1G03990_001, GSMUA_Achr1G04860_001, GSMUA_Achr1G05340_001, GSMUA_Achr1G07490_001, GSMUA_Achr1G07620_001, GSMUA_Achr1G07700_001, GSMUA_Achr1G07730_001, GSMUA_Achr1G08270_001, GSMUA_Achr1G08280_001, GSMUA_Achr1G08830_001, GSMUA_Achr1G09160_001, GSMUA_Achr1G09170_001, GSMUA_Achr1G10020_001, GSMUA_Achr1G10190_001, GSMUA_Achr1G10350_001, GSMUA_Achr1G10410_001, GSMUA_Achr1G10480_001, GSMUA_Achr1G10490_001,
GSMUA_Achr1G10680_001, GSMUA_Achr1G11570_001, GSMUA_Achr1G11572_001, GSMUA_Achr1G12250_001, GSMUA_Achr1G12610_001, GSMUA_Achr1G12940_001, GSMUA_Achr1G13220_001, GSMUA_Achr1G13330_001, GSMUA_Achr1G13390_001, GSMUA_Achr1G13880_001, GSMUA_Achr1G14340_001, GSMUA_Achr1G14342_001, GSMUA_Achr1G15170_001, GSMUA_Achr1G15540_001, GSMUA_Achr1G16220_001, GSMUA_Achr1G17060_001, GSMUA_Achr1G17380_001, GSMUA_Achr1G17800_001, GSMUA_Achr1G18310_001, GSMUA_Achr1G18520_001, GSMUA_Achr1G18810_001, GSMUA_Achr1G18860_001, GSMUA_Achr1G19900_001, GSMUA_Achr1G20020_001, GSMUA_Achr1G20030_001,
GSMUA_Achr1G20060_001, GSMUA_Achr1G21400_001, GSMUA_Achr1G21750_001, GSMUA_Achr1G23290_001, GSMUA_Achr1G23400_001, GSMUA_Achr1G24690_001, GSMUA_Achr1G25000_001, GSMUA_Achr1G26000_001, GSMUA_Achr1G26020_001, GSMUA_Achr1G27460_001, GSMUA_Achr1G28110_001, GSMUA_Achr2G00950_001, GSMUA_Achr2G01610_001, GSMUA_Achr2G02150_001, GSMUA_Achr2G03220_001, GSMUA_Achr2G04230_001, GSMUA_Achr2G04580_001, GSMUA_Achr2G05310_001, GSMUA_Achr2G05460_001, GSMUA_Achr2G05690_001, GSMUA_Achr2G05860_001, GSMUA_Achr2G06140_001, GSMUA_Achr2G07510_001, GSMUA_Achr2G07512_001, GSMUA_Achr2G07990_001,
GSMUA_Achr2G09180_001, GSMUA_Achr2G09190_001, GSMUA_Achr2G09220_001, GSMUA_Achr2G09520_001, GSMUA_Achr2G09690_001, GSMUA_Achr2G09780_001, GSMUA_Achr2G10990_001, GSMUA_Achr2G11000_001, GSMUA_Achr2G11050_001, GSMUA_Achr2G11280_001, GSMUA_Achr2G11700_001, GSMUA_Achr2G12470_001, GSMUA_Achr2G13540_001, GSMUA_Achr2G13700_001, GSMUA_Achr2G13890_001, GSMUA_Achr2G13930_001, GSMUA_Achr2G14390_001, GSMUA_Achr2G14730_001, GSMUA_Achr2G16220_001, GSMUA_Achr2G16720_001, GSMUA_Achr2G17090_001, GSMUA_Achr2G17750_001, GSMUA_Achr2G18560_001, GSMUA_Achr2G19520_001, GSMUA_Achr2G19940_001,
GSMUA_Achr2G20510_001, GSMUA_Achr2G22570_001, GSMUA_Achr2G23180_001, GSMUA_Achr3G00150_001, GSMUA_Achr3G00880_001, GSMUA_Achr3G02820_001, GSMUA_Achr3G03600_001, GSMUA_Achr3G04290_001, GSMUA_Achr3G04940_001, GSMUA_Achr3G05540_001, GSMUA_Achr3G05590_001, GSMUA_Achr3G06170_001, GSMUA_Achr3G06600_001, GSMUA_Achr3G06840_001, GSMUA_Achr3G07060_001, GSMUA_Achr3G07800_001, GSMUA_Achr3G09230_001, GSMUA_Achr3G09550_001, GSMUA_Achr3G09910_001, GSMUA_Achr3G10550_001, GSMUA_Achr3G10690_001, GSMUA_Achr3G10850_001, GSMUA_Achr3G11020_001, GSMUA_Achr3G11850_001, GSMUA_Achr3G12390_001,
GSMUA_Achr3G12470_001, GSMUA_Achr3G12790_001, GSMUA_Achr3G12960_001, GSMUA_Achr3G13280_001, GSMUA_Achr3G13320_001, GSMUA_Achr3G13620_001, GSMUA_Achr3G14140_001, GSMUA_Achr3G14240_001, GSMUA_Achr3G14270_001, GSMUA_Achr3G15030_001, GSMUA_Achr3G15180_001, GSMUA_Achr3G15420_001, GSMUA_Achr3G16370_001, GSMUA_Achr3G16830_001, GSMUA_Achr3G17090_001, GSMUA_Achr3G17100_001, GSMUA_Achr3G17110_001, GSMUA_Achr3G17580_001, GSMUA_Achr3G17810_001, GSMUA_Achr3G17820_001, GSMUA_Achr3G17880_001, GSMUA_Achr3G18290_001, GSMUA_Achr3G18410_001, GSMUA_Achr3G18480_001, GSMUA_Achr3G18530_001,
GSMUA_Achr3G18990_001, GSMUA_Achr3G19030_001, GSMUA_Achr3G19450_001, GSMUA_Achr3G19770_001, GSMUA_Achr3G21180_001, GSMUA_Achr3G21260_001, GSMUA_Achr3G21920_001, GSMUA_Achr3G22210_001, GSMUA_Achr3G22590_001, GSMUA_Achr3G23000_001, GSMUA_Achr3G24040_001, GSMUA_Achr3G24510_001, GSMUA_Achr3G24780_001, GSMUA_Achr3G25580_001, GSMUA_Achr3G26120_001, GSMUA_Achr3G26920_001, GSMUA_Achr3G27040_001, GSMUA_Achr3G27560_001, GSMUA_Achr3G28130_001, GSMUA_Achr3G28150_001, GSMUA_Achr3G28160_001, GSMUA_Achr3G28210_001, GSMUA_Achr3G29520_001, GSMUA_Achr3G30210_001, GSMUA_Achr3G30530_001,
GSMUA_Achr3G30860_001, GSMUA_Achr3G30870_001, GSMUA_Achr3G30980_001, GSMUA_Achr3G30982_001, GSMUA_Achr3G31130_001, GSMUA_Achr3G32160_001, GSMUA_Achr3G32190_001, GSMUA_Achr3G32380_001, GSMUA_Achr4G00630_001, GSMUA_Achr4G00730_001, GSMUA_Achr4G01040_001, GSMUA_Achr4G01700_001, GSMUA_Achr4G01810_001, GSMUA_Achr4G01820_001, GSMUA_Achr4G02310_001, GSMUA_Achr4G03130_001, GSMUA_Achr4G04050_001, GSMUA_Achr4G04240_001, GSMUA_Achr4G04310_001, GSMUA_Achr4G05290_001, GSMUA_Achr4G06050_001, GSMUA_Achr4G06520_001, GSMUA_Achr4G06660_001, GSMUA_Achr4G07530_001, GSMUA_Achr4G08230_001,
GSMUA_Achr4G08440_001, GSMUA_Achr4G09620_001, GSMUA_Achr4G10310_001, GSMUA_Achr4G10750_001, GSMUA_Achr4G11150_001, GSMUA_Achr4G11740_001, GSMUA_Achr4G12060_001, GSMUA_Achr4G12250_001, GSMUA_Achr4G12770_001, GSMUA_Achr4G12990_001, GSMUA_Achr4G14190_001, GSMUA_Achr4G14240_001, GSMUA_Achr4G14642_001, GSMUA_Achr4G15930_001, GSMUA_Achr4G16240_001, GSMUA_Achr4G16330_001, GSMUA_Achr4G16500_001, GSMUA_Achr4G17520_001, GSMUA_Achr4G17530_001, GSMUA_Achr4G17710_001, GSMUA_Achr4G18670_001, GSMUA_Achr4G19720_001, GSMUA_Achr4G19840_001, GSMUA_Achr4G19980_001, GSMUA_Achr4G20110_001,
GSMUA_Achr4G20550_001, GSMUA_Achr4G20580_001, GSMUA_Achr4G21020_001, GSMUA_Achr4G21110_001, GSMUA_Achr4G21280_001, GSMUA_Achr4G22360_001, GSMUA_Achr4G22680_001, GSMUA_Achr4G22710_001, GSMUA_Achr4G23090_001, GSMUA_Achr4G23590_001, GSMUA_Achr4G24320_001, GSMUA_Achr4G25200_001, GSMUA_Achr4G25370_001, GSMUA_Achr4G25390_001, GSMUA_Achr4G25690_001, GSMUA_Achr4G26080_001, GSMUA_Achr4G26340_001, GSMUA_Achr4G26570_001, GSMUA_Achr4G27290_001, GSMUA_Achr4G27640_001, GSMUA_Achr4G27930_001, GSMUA_Achr4G27940_001, GSMUA_Achr4G28020_001, GSMUA_Achr4G28030_001, GSMUA_Achr4G28310_001,
GSMUA_Achr4G28340_001, GSMUA_Achr4G28690_001, GSMUA_Achr4G30280_001, GSMUA_Achr4G30600_001, GSMUA_Achr4G30650_001, GSMUA_Achr4G31020_001, GSMUA_Achr4G31990_001, GSMUA_Achr4G32400_001, GSMUA_Achr4G32890_001, GSMUA_Achr4G33410_001, GSMUA_Achr5G01210_001, GSMUA_Achr5G01410_001, GSMUA_Achr5G02030_001, GSMUA_Achr5G02310_001, GSMUA_Achr5G02740_001, GSMUA_Achr5G02890_001, GSMUA_Achr5G03630_001, GSMUA_Achr5G05580_001, GSMUA_Achr5G05670_001, GSMUA_Achr5G06530_001, GSMUA_Achr5G06960_001, GSMUA_Achr5G08540_001, GSMUA_Achr5G08640_001, GSMUA_Achr5G08910_001, GSMUA_Achr5G09880_001,
GSMUA_Achr5G10480_001, GSMUA_Achr5G10920_001, GSMUA_Achr5G11110_001, GSMUA_Achr5G11200_001, GSMUA_Achr5G11320_001, GSMUA_Achr5G11570_001, GSMUA_Achr5G12360_001, GSMUA_Achr5G12620_001, GSMUA_Achr5G12630_001, GSMUA_Achr5G12640_001, GSMUA_Achr5G12650_001, GSMUA_Achr5G14632_001, GSMUA_Achr5G14980_001, GSMUA_Achr5G15000_001, GSMUA_Achr5G15050_001, GSMUA_Achr5G15120_001, GSMUA_Achr5G15470_001, GSMUA_Achr5G17180_001, GSMUA_Achr5G17360_001, GSMUA_Achr5G17450_001, GSMUA_Achr5G17600_001, GSMUA_Achr5G18010_001, GSMUA_Achr5G19040_001, GSMUA_Achr5G19140_001, GSMUA_Achr5G20040_001,
GSMUA_Achr5G20360_001, GSMUA_Achr5G21880_001, GSMUA_Achr5G22180_001, GSMUA_Achr5G22880_001, GSMUA_Achr5G23060_001, GSMUA_Achr5G23300_001, GSMUA_Achr5G23530_001, GSMUA_Achr5G23920_001, GSMUA_Achr5G24310_001, GSMUA_Achr5G24550_001, GSMUA_Achr5G24890_001, GSMUA_Achr5G25070_001, GSMUA_Achr5G25400_001, GSMUA_Achr5G25500_001, GSMUA_Achr5G25970_001, GSMUA_Achr5G26590_001, GSMUA_Achr5G27050_001, GSMUA_Achr5G27390_001, GSMUA_Achr5G27830_001, GSMUA_Achr5G28070_001, GSMUA_Achr5G28130_001, GSMUA_Achr5G28200_001, GSMUA_Achr5G28280_001, GSMUA_Achr5G28440_001, GSMUA_Achr5G28750_001,
GSMUA_Achr5G29000_001, GSMUA_Achr5G29100_001, GSMUA_Achr5G29310_001, GSMUA_Achr6G00150_001, GSMUA_Achr6G00510_001, GSMUA_Achr6G00900_001, GSMUA_Achr6G00970_001, GSMUA_Achr6G01190_001, GSMUA_Achr6G01440_001, GSMUA_Achr6G01760_001, GSMUA_Achr6G02004_001, GSMUA_Achr6G02870_001, GSMUA_Achr6G02930_001, GSMUA_Achr6G03940_001, GSMUA_Achr6G04060_001, GSMUA_Achr6G04320_001, GSMUA_Achr6G04510_001, GSMUA_Achr6G05250_001, GSMUA_Achr6G05260_001, GSMUA_Achr6G06420_001, GSMUA_Achr6G06482_001, GSMUA_Achr6G06700_001, GSMUA_Achr6G06810_001, GSMUA_Achr6G06970_001, GSMUA_Achr6G06990_001,
GSMUA_Achr6G08220_001, GSMUA_Achr6G08290_001, GSMUA_Achr6G08570_001, GSMUA_Achr6G09430_001, GSMUA_Achr6G09680_001, GSMUA_Achr6G09910_001, GSMUA_Achr6G09940_001, GSMUA_Achr6G09960_001, GSMUA_Achr6G10370_001, GSMUA_Achr6G10410_001, GSMUA_Achr6G12120_001, GSMUA_Achr6G12420_001, GSMUA_Achr6G12470_001, GSMUA_Achr6G12600_001, GSMUA_Achr6G12620_001, GSMUA_Achr6G12990_001, GSMUA_Achr6G13090_001, GSMUA_Achr6G13960_001, GSMUA_Achr6G14340_001, GSMUA_Achr6G14370_001, GSMUA_Achr6G14400_001, GSMUA_Achr6G14750_001, GSMUA_Achr6G15230_001, GSMUA_Achr6G15380_001, GSMUA_Achr6G15470_001,
GSMUA_Achr6G15490_001, GSMUA_Achr6G15500_001, GSMUA_Achr6G15620_001, GSMUA_Achr6G17400_001, GSMUA_Achr6G17740_001, GSMUA_Achr6G17880_001, GSMUA_Achr6G18100_001, GSMUA_Achr6G18270_001, GSMUA_Achr6G18730_001, GSMUA_Achr6G18880_001, GSMUA_Achr6G18920_001, GSMUA_Achr6G19300_001, GSMUA_Achr6G19820_001, GSMUA_Achr6G19830_001, GSMUA_Achr6G19840_001, GSMUA_Achr6G20900_001, GSMUA_Achr6G21360_001, GSMUA_Achr6G21370_001, GSMUA_Achr6G21670_001, GSMUA_Achr6G21790_001, GSMUA_Achr6G22300_001, GSMUA_Achr6G22620_001, GSMUA_Achr6G23010_001, GSMUA_Achr6G23650_001, GSMUA_Achr6G23740_001,
GSMUA_Achr6G23770_001, GSMUA_Achr6G24830_001, GSMUA_Achr6G25080_001, GSMUA_Achr6G25090_001, GSMUA_Achr6G25110_001, GSMUA_Achr6G25380_001, GSMUA_Achr6G25550_001, GSMUA_Achr6G25660_001, GSMUA_Achr6G25730_001, GSMUA_Achr6G26330_001, GSMUA_Achr6G26460_001, GSMUA_Achr6G27090_001, GSMUA_Achr6G27370_001, GSMUA_Achr6G27560_001, GSMUA_Achr6G27730_001, GSMUA_Achr6G27770_001, GSMUA_Achr6G27800_001, GSMUA_Achr6G28070_001, GSMUA_Achr6G28140_001, GSMUA_Achr6G28170_001, GSMUA_Achr6G28210_001, GSMUA_Achr6G29060_001, GSMUA_Achr6G29670_001, GSMUA_Achr6G29680_001, GSMUA_Achr6G29770_001,
GSMUA_Achr6G29800_001, GSMUA_Achr6G30470_001, GSMUA_Achr6G30630_001, GSMUA_Achr6G30800_001, GSMUA_Achr6G30870_001, GSMUA_Achr6G30970_001, GSMUA_Achr6G31990_001, GSMUA_Achr6G32100_001, GSMUA_Achr6G32200_001, GSMUA_Achr6G32900_001, GSMUA_Achr6G33330_001, GSMUA_Achr6G34020_001, GSMUA_Achr6G34840_001, GSMUA_Achr6G35030_001, GSMUA_Achr6G35190_001, GSMUA_Achr6G36560_001, GSMUA_Achr7G00100_001, GSMUA_Achr7G00770_001, GSMUA_Achr7G01270_001, GSMUA_Achr7G01460_001, GSMUA_Achr7G01490_001, GSMUA_Achr7G01630_001, GSMUA_Achr7G01800_001, GSMUA_Achr7G02310_001, GSMUA_Achr7G02560_001,
GSMUA_Achr7G02880_001, GSMUA_Achr7G02900_001, GSMUA_Achr7G03460_001, GSMUA_Achr7G03570_001, GSMUA_Achr7G03580_001, GSMUA_Achr7G03740_001, GSMUA_Achr7G03750_001, GSMUA_Achr7G04170_001, GSMUA_Achr7G04280_001, GSMUA_Achr7G04290_001, GSMUA_Achr7G04540_001, GSMUA_Achr7G04620_001, GSMUA_Achr7G04750_001, GSMUA_Achr7G04980_001, GSMUA_Achr7G05430_001, GSMUA_Achr7G05460_001, GSMUA_Achr7G06680_001, GSMUA_Achr7G06690_001, GSMUA_Achr7G06910_001, GSMUA_Achr7G07010_001, GSMUA_Achr7G07020_001, GSMUA_Achr7G07440_001, GSMUA_Achr7G08560_001, GSMUA_Achr7G08800_001, GSMUA_Achr7G09100_001,
GSMUA_Achr7G09350_001, GSMUA_Achr7G09570_001, GSMUA_Achr7G09790_001, GSMUA_Achr7G10260_001, GSMUA_Achr7G10430_001, GSMUA_Achr7G11120_001, GSMUA_Achr7G11350_001, GSMUA_Achr7G11740_001, GSMUA_Achr7G12000_001, GSMUA_Achr7G12530_001, GSMUA_Achr7G12730_001, GSMUA_Achr7G12970_001, GSMUA_Achr7G14160_001, GSMUA_Achr7G15600_001, GSMUA_Achr7G16200_001, GSMUA_Achr7G16230_001, GSMUA_Achr7G16560_001, GSMUA_Achr7G16900_001, GSMUA_Achr7G18130_001, GSMUA_Achr7G18470_001, GSMUA_Achr7G18710_001, GSMUA_Achr7G18960_001, GSMUA_Achr7G20060_001, GSMUA_Achr7G20250_001, GSMUA_Achr7G20330_001,
GSMUA_Achr7G22100_001, GSMUA_Achr7G22160_001, GSMUA_Achr7G22460_001, GSMUA_Achr7G22620_001, GSMUA_Achr7G23460_001, GSMUA_Achr7G23580_001, GSMUA_Achr7G24330_001, GSMUA_Achr7G24360_001, GSMUA_Achr7G24470_001, GSMUA_Achr7G24510_001, GSMUA_Achr7G24520_001, GSMUA_Achr7G24660_001, GSMUA_Achr7G24920_001, GSMUA_Achr7G24970_001, GSMUA_Achr7G25560_001, GSMUA_Achr7G25820_001, GSMUA_Achr7G26140_001, GSMUA_Achr7G26180_001, GSMUA_Achr7G26190_001, GSMUA_Achr7G26280_001, GSMUA_Achr8G00050_001, GSMUA_Achr8G02640_001, GSMUA_Achr8G02740_001, GSMUA_Achr8G03320_001, GSMUA_Achr8G03370_001,
GSMUA_Achr8G03550_001, GSMUA_Achr8G03560_001, GSMUA_Achr8G04780_001, GSMUA_Achr8G05820_001, GSMUA_Achr8G05910_001, GSMUA_Achr8G05990_001, GSMUA_Achr8G06000_001, GSMUA_Achr8G06880_001, GSMUA_Achr8G06950_001, GSMUA_Achr8G06980_001, GSMUA_Achr8G07040_001, GSMUA_Achr8G07170_001, GSMUA_Achr8G07600_001, GSMUA_Achr8G08140_001, GSMUA_Achr8G08910_001, GSMUA_Achr8G09070_001, GSMUA_Achr8G09150_001, GSMUA_Achr8G09250_001, GSMUA_Achr8G09680_001, GSMUA_Achr8G10570_001, GSMUA_Achr8G10580_001, GSMUA_Achr8G10930_001, GSMUA_Achr8G10940_001, GSMUA_Achr8G12310_001, GSMUA_Achr8G12560_001,
GSMUA_Achr8G12570_001, GSMUA_Achr8G13060_001, GSMUA_Achr8G13240_001, GSMUA_Achr8G13990_001, GSMUA_Achr8G14000_001, GSMUA_Achr8G15080_001, GSMUA_Achr8G15410_001, GSMUA_Achr8G15840_001, GSMUA_Achr8G16740_001, GSMUA_Achr8G17170_001, GSMUA_Achr8G17940_001, GSMUA_Achr8G18170_001, GSMUA_Achr8G18300_001, GSMUA_Achr8G18490_001, GSMUA_Achr8G18550_001, GSMUA_Achr8G19540_001, GSMUA_Achr8G19880_001, GSMUA_Achr8G21570_001, GSMUA_Achr8G21670_001, GSMUA_Achr8G21890_001, GSMUA_Achr8G22090_001, GSMUA_Achr8G22100_001, GSMUA_Achr8G22110_001, GSMUA_Achr8G22760_001, GSMUA_Achr8G22770_001,
GSMUA_Achr8G22910_001, GSMUA_Achr8G23370_001, GSMUA_Achr8G23380_001, GSMUA_Achr8G23460_001, GSMUA_Achr8G23470_001, GSMUA_Achr8G23740_001, GSMUA_Achr8G24170_001, GSMUA_Achr8G24290_001, GSMUA_Achr8G24860_001, GSMUA_Achr8G25160_001, GSMUA_Achr8G25220_001, GSMUA_Achr8G25290_001, GSMUA_Achr8G25640_001, GSMUA_Achr8G25830_001, GSMUA_Achr8G25840_001, GSMUA_Achr8G25970_001, GSMUA_Achr8G26260_001, GSMUA_Achr8G26590_001, GSMUA_Achr8G27130_001, GSMUA_Achr8G28970_001, GSMUA_Achr8G29730_001, GSMUA_Achr8G30810_001, GSMUA_Achr8G32500_001, GSMUA_Achr8G32720_001, GSMUA_Achr8G33290_001,
GSMUA_Achr9G00170_001, GSMUA_Achr9G00850_001, GSMUA_Achr9G01360_001, GSMUA_Achr9G01430_001, GSMUA_Achr9G01630_001, GSMUA_Achr9G02390_001, GSMUA_Achr9G03090_001, GSMUA_Achr9G03100_001, GSMUA_Achr9G03160_001, GSMUA_Achr9G03180_001, GSMUA_Achr9G03400_001, GSMUA_Achr9G03670_001, GSMUA_Achr9G03680_001, GSMUA_Achr9G04590_001, GSMUA_Achr9G05000_001, GSMUA_Achr9G05310_001, GSMUA_Achr9G05440_001, GSMUA_Achr9G05600_001, GSMUA_Achr9G05610_001, GSMUA_Achr9G06240_001, GSMUA_Achr9G06290_001, GSMUA_Achr9G06580_001, GSMUA_Achr9G07020_001, GSMUA_Achr9G07580_001, GSMUA_Achr9G07610_001,
GSMUA_Achr9G07710_001, GSMUA_Achr9G08270_001, GSMUA_Achr9G08280_001, GSMUA_Achr9G08500_001, GSMUA_Achr9G08770_001, GSMUA_Achr9G08860_001, GSMUA_Achr9G08990_001, GSMUA_Achr9G09180_001, GSMUA_Achr9G09240_001, GSMUA_Achr9G12720_001, GSMUA_Achr9G13270_001, GSMUA_Achr9G13500_001, GSMUA_Achr9G13550_001, GSMUA_Achr9G14200_001, GSMUA_Achr9G15140_001, GSMUA_Achr9G16340_001, GSMUA_Achr9G16810_001, GSMUA_Achr9G17440_001, GSMUA_Achr9G17770_001, GSMUA_Achr9G17880_001, GSMUA_Achr9G18300_001, GSMUA_Achr9G19520_001, GSMUA_Achr9G19630_001, GSMUA_Achr9G20200_001, GSMUA_Achr9G20990_001,
GSMUA_Achr9G21380_001, GSMUA_Achr9G21690_001, GSMUA_Achr9G21710_001, GSMUA_Achr9G22040_001, GSMUA_Achr9G22750_001, GSMUA_Achr9G22930_001, GSMUA_Achr9G23310_001, GSMUA_Achr9G23600_001, GSMUA_Achr9G23650_001, GSMUA_Achr9G23720_001, GSMUA_Achr9G23910_001, GSMUA_Achr9G24280_001, GSMUA_Achr9G24680_001, GSMUA_Achr9G24990_001, GSMUA_Achr9G25310_001, GSMUA_Achr9G26210_001, GSMUA_Achr9G26430_001, GSMUA_Achr9G26780_001, GSMUA_Achr9G27210_001, GSMUA_Achr9G27430_001, GSMUA_Achr9G27990_001, GSMUA_Achr9G29100_001, GSMUA_Achr9G29130_001, GSMUA_Achr9G29430_001, GSMUA_Achr9G29890_001,
GSMUA_Achr9G30280_001, GSMUA_Achr9G30440_001, GSMUA_AchrUn_randomG01200_001, GSMUA_AchrUn_randomG01430_001, GSMUA_AchrUn_randomG01620_001, GSMUA_AchrUn_randomG03440_001, GSMUA_AchrUn_randomG04440_001, GSMUA_AchrUn_randomG04610_001, GSMUA_AchrUn_randomG05080_001, GSMUA_AchrUn_randomG05220_001, GSMUA_AchrUn_randomG06430_001, GSMUA_AchrUn_randomG06820_001, GSMUA_AchrUn_randomG08240_001, GSMUA_AchrUn_randomG08690_001, GSMUA_AchrUn_randomG08740_001, GSMUA_AchrUn_randomG09060_001, GSMUA_AchrUn_randomG09410_001, GSMUA_AchrUn_randomG09620_001, GSMUA_AchrUn_randomG09980_001, GSMUA_AchrUn_randomG10230_001, GSMUA_AchrUn_randomG10710_001, GSMUA_AchrUn_randomG13192_001, GSMUA_AchrUn_randomG13380_001, GSMUA_AchrUn_randomG13550_001, GSMUA_AchrUn_randomG14270_001,
GSMUA_AchrUn_randomG16060_001, GSMUA_AchrUn_randomG16110_001, GSMUA_AchrUn_randomG16410_001, GSMUA_AchrUn_randomG17760_001, GSMUA_AchrUn_randomG17930_001, GSMUA_AchrUn_randomG18110_001, GSMUA_AchrUn_randomG18670_001, GSMUA_AchrUn_randomG18840_001, GSMUA_AchrUn_randomG18860_001, GSMUA_AchrUn_randomG20330_001, GSMUA_AchrUn_randomG20950_001, GSMUA_AchrUn_randomG21990_001, GSMUA_AchrUn_randomG22600_001, GSMUA_AchrUn_randomG23070_001, GSMUA_AchrUn_randomG23520_001, GSMUA_AchrUn_randomG25140_001, GSMUA_AchrUn_randomG25970_001, GSMUA_AchrUn_randomG26880_001
